Nitrogen metabolism in Paenirhodobacter enshiensis DW2 9
Subsystem of EMBL GEMs Paenirhodobacter enshiensis DW2 9, a genome-scale metabolic model of Paenirhodobacter enshiensis DW2 9. It holds 8 reactions and 9 genes.
The model file names no subsystems; reactions are grouped by the subsystem or pathway that their identifiers have in BiGG, VMH, KEGG or MetaCyc, so a group may be only a fragment of its pathway.

1. Allantoinase, EC 3.5.2.5
   Allantoin + H2O → Allantoate + H+  (cytosol)
   Genes: WP_036637128.1 or WP_036637348.1

2. Carbamate kinase, EC 2.7.2.2
   ATP + CO2 + Ammonium ⇌ ADP + Carbamoyl phosphate + 2 H+  (cytosol)
   Genes: WP_036637839.1

3. GLYCL 2, EC 2.1.2.10
   CO2 + 5,10-Methylenetetrahydrofolate + NADH + Ammonium → Glycine + NAD+ + 5,6,7,8-Tetrahydrofolate  (cytosol)
   Genes: WP_036634094.1 or WP_036637790.1

4. Carboxylic acid dissociation
   CO2 + H2O ⇌ Carbonic acid  (cytosol)
   Genes: WP_036635805.1

5. Nitrous oxide reductase (nadh), EC 1.7.99.6
   H+ + Nitrous oxide + NADH → H2O + NAD+ + Nitrogen  (cytosol)
   Genes: WP_036637065.1

6. Ferredoxin-nitrate reductase, EC 1.7.7.2
   2 H+ + Nitrate + 2 Reduced ferredoxin → H2O + Nitrite + 2 Oxidized ferredoxin  (cytosol)
   Genes: WP_036635203.1

7. Nitrite Reductase (Menaquinole-8, periplasm)
   3 Menaquinol 8 [cytosol] + 2 H+ [periplasm] + Nitrite [periplasm] → 3 Menaquinone 8 [cytosol] + 2 H2O [periplasm] + Ammonium [periplasm]

8. Ureidoglycolate hydrolase, EC 3.5.3.19
   2 H+ + H2O + (-)-Ureidoglycolate → CO2 + Glyoxylate + 2 Ammonium  (cytosol)
   Genes: WP_036637351.1

Genes: WP_036637128.1, WP_036637348.1, WP_036637839.1, WP_036634094.1, WP_036637790.1, WP_036635805.1, WP_036637065.1, WP_036635203.1, WP_036637351.1